Organism: Oryza sativa ssp. japonica
Source: MapMan bin assignment (PLAZA 5.0)

Genes assigned to this bin (1):
- LOC4333347 (inositol monophosphatase 3)

MapMan bin: Redox homeostasis > ascorbate-based redox regulation > ascorbate metabolism > L-galactose biosynthesis pathway > L-galactose-1-phosphate phosphatase (VTC4)
Identifier: 10.5.6.1.6
Parent bin: Redox homeostasis > ascorbate-based redox regulation > ascorbate metabolism > L-galactose biosynthesis pathway
